Arginine biosynthesis - Podarcis muralis (common wall lizard)
KEGG pathway pmua00220
Organism: Podarcis muralis (common wall lizard) (Eukaryotes > Animals > Reptiles > Squamata)
Derived from the reference map by orthology, which does not show that the pathway is active here.
Class: Metabolism > Amino acid metabolism

[Urea cycle (module M00029, complete in this genome)]
Step 1: Ammonia => Carbamoyl phosphate. 2 ATP + Ammonia + CO2 + H2O <=> 2 ADP + Orthophosphate + Carbamoyl phosphate (R00149, EC 6.3.4.16). Catalysed by carbamoyl-phosphate synthase (ammonia): CPS1 (114583459).
Step 2: Carbamoyl phosphate + L-Ornithine => L-Citrulline. Carbamoyl phosphate + L-Ornithine <=> Orthophosphate + L-Citrulline (R01398, EC 2.1.3.3). Catalysed by ornithine carbamoyltransferase: OTC (114596176).
Step 3: L-Citrulline + L-Aspartate => N-(L-Arginino)succinate. ATP + L-Citrulline + L-Aspartate <=> AMP + Diphosphate + N-(L-Arginino)succinate (R01954, EC 6.3.4.5). Catalysed by argininosuccinate synthase: ASS1 (114589194).
Step 4: N-(L-Arginino)succinate => L-Arginine + Fumarate. N-(L-Arginino)succinate <=> Fumarate + L-Arginine (R01086, EC 4.3.2.1). Catalysed by argininosuccinate lyase: ASL (114585503).
Step 5: L-Arginine => L-Ornithine + Urea. L-Arginine + H2O <=> L-Ornithine + Urea (R00551, EC 3.5.3.1). Catalysed by arginase: ARG2 (114595315).

[Ornithine-ammonia cycle (module M00978, partly present)]
Step 1: Ammonia => L-Glutamine. ATP + L-Glutamate + Ammonia <=> ADP + Orthophosphate + L-Glutamine (R00253, EC 6.3.1.2). Catalysed by glutamine synthetase: 114589060, GLUL (114598515).
Step 2: L-Glutamine => Carbamoyl phosphate. 2 ATP + L-Glutamine + HCO3- + H2O <=> 2 ADP + Orthophosphate + L-Glutamate + Carbamoyl phosphate (R00575, EC 6.3.5.5). Catalysed by carbamoyl-phosphate synthase / aspartate carbamoyltransferase / dihydroorotase: CAD (114595016).
Step 3: Carbamoyl phosphate => L-Citrulline. Reaction R01398 (OTC), as in step 2 of module M00029.
Step 4: L-Citrulline => N-(L-Arginino)succinate. Reaction R01954 (ASS1), as in step 3 of module M00029.
Step 5: N-(L-Arginino)succinate => L-Arginine. Reaction R01086 (ASL), as in step 4 of module M00029.
Step 6: L-Arginine => CO2 + Ammonia. Reaction R13308. No gene is listed for this step.

[Further reactions]
* N-Acetylornithine => L-Ornithine. N-Acetylornithine + H2O <=> Acetate + L-Ornithine (R00669, EC 3.5.1.14). Catalysed by aminoacylase: ACY1 (114591568).
* L-Glutamate <=> Ammonia. L-Glutamate + NAD+ + H2O <=> 2-Oxoglutarate + Ammonia + NADH + H+ (R00243, EC 1.4.1.3). Catalysed by glutamate dehydrogenase (NAD(P)+): GLUD1 (114597128).
* L-Glutamate <=> Ammonia. L-Glutamate + NADP+ + H2O <=> 2-Oxoglutarate + Ammonia + NADPH + H+ (R00248, EC 1.4.1.3). Catalysed by glutamate dehydrogenase (NAD(P)+): GLUD1.
* L-Arginine <=> L-Citrulline. 2 L-Arginine + 4 Oxygen + 3 NADPH + 3 H+ <=> 2 Nitric oxide + 2 L-Citrulline + 3 NADP+ + 4 H2O (R00557, EC 1.14.13.39). Catalysed by nitric-oxide synthase, brain: NOS1 (114587067); nitric-oxide synthase, inducible: NOS2 (114585803); nitric-oxide synthase, endothelial: NOS3 (114607850).
* L-Glutamine => Ammonia. L-Glutamine + H2O <=> L-Glutamate + Ammonia (R00256, EC 3.5.1.2, 6.3.5.5). Catalysed by glutaminase: GLS2 (114586584), GLS (114607429); carbamoyl-phosphate synthase / aspartate carbamoyltransferase / dihydroorotase: CAD.
* 2-Oxoglutarate => L-Glutamate. L-Alanine + 2-Oxoglutarate <=> Pyruvate + L-Glutamate (R00258, EC 2.6.1.2). Catalysed by alanine transaminase: GPT (114600149), GPT2 (114602250).
* 2-Oxoglutarate => L-Glutamate. L-Aspartate + 2-Oxoglutarate <=> Oxaloacetate + L-Glutamate (R00355, EC 2.6.1.1). Catalysed by aspartate aminotransferase, cytoplasmic: 114585883, GOT1L1 (114585884), GOT1 (114597608); aspartate aminotransferase, mitochondrial: GOT2 (114601856).

[Modules complete in this genome]
* Urea cycle (M00029)
* Arginine biosynthesis, ornithine => arginine (M00844)
